A KEGG organism pathway
Organism: Zhouia spongiae (Prokaryotes > Bacteria > Bacteroidota > Zhouia)
Derived from the reference map by orthology, which does not show that the pathway is active here.

[Genes]
* nth (MQE36_11995): endonuclease III [K10773; EC 3.2.2.-, 4.2.99.18]
* MQE36_13440: uracil-DNA glycosylase [K03648; EC 3.2.2.27]
* mutY (MQE36_04165): A/G-specific adenine glycosylase [K03575; EC 3.2.2.31]
* MQE36_03960: DNA-3-methyladenine glycosylase I [K01246; EC 3.2.2.20]
* MQE36_06435: exodeoxyribonuclease III [K01142; EC 3.1.11.2]
* MQE36_11585: exodeoxyribonuclease III [K01142; EC 3.1.11.2]
* MQE36_16905: endonuclease/exonuclease/phosphatase family protein [K01142; EC 3.1.11.2]
* polA (MQE36_02825): DNA polymerase I [K02335; EC 2.7.7.7]
* recJ (MQE36_05985): single-stranded-DNA-specific exonuclease RecJ [K07462; EC 3.1.-.-]
* ligA (MQE36_14240): NAD-dependent DNA ligase LigA [K01972; EC 6.5.1.2]

This pathway is Base excision repair - Zhouia spongiae.
KEGG pathway zsp03410
Class: Genetic Information Processing > Replication and repair
